AGORA2 Prevotella melaninogenica D18: Propanoate metabolism
Organism: Prevotella melaninogenica D18
10 reactions and 20 genes.
Reactions are grouped by the subsystem they have in other AGORA2 strains.

1. Acetoacetyl Coenzyme A:Acetate Coa-Transferase (AACOAT), EC 6.2.1.16
   Acetoacetate + ATP + Coenzyme A -> Acetoacetyl-CoA + AMP + Diphosphate  (cytoplasm)
   Genes: (HMPREF0660_RS11495 or WP_004361425.1 or WP_004359882.1 or WP_004359578.1 or HMPREF0660_RS04885 or HMPREF0660_RS03755) and unknown gene
   Rhea 16120; KEGG R01357; MetaNetX MNXR95136

2. ATP:branched-chain-fatty-acid 1-phosphotransferase (BFAPT)
   ATP + proton + Isobutyrate, 2-Methylpropanoate <-> 2-Methylpropanoyl phosphate + ADP  (cytoplasm)
   Genes: WP_004360361.1

3. 2-Methylisocitrate Dehydratase (MICITDr), EC 4.2.1.99
   (Z)-but-2-ene-1,2,3-tricarboxylate + Water <-> (2S,3R)-3-hydroxybutane-1,2,3-tricarboxylate  (cytoplasm)
   Genes: HMPREF0660_RS03490
   MetaNetX MNXR3548

4. 3-Oxopropanoate:NADP+ oxidoreductase (decarboxylating, CoA-acetylating) (MMSAD5)
   Coenzyme A + 3-oxopropanoate + Nicotinamide adenine dinucleotide phosphate <-> proton + Malonyl-CoA + Nicotinamide adenine dinucleotide phosphate - reduced  (cytoplasm)
   Genes: HMPREF0660_RS08415 or WP_004360695.1
   MetaNetX MNXR8994

5. Malonyl CoA pyruvate carboxytransferase (MALCOAPYRCT)
   Malonyl-CoA + Pyruvate <-> Acetyl-CoA + Oxaloacetate  (cytoplasm)
   Genes: WP_004359461.1 or HMPREF0660_RS03325
   MetaNetX MNXR14578

6. S 2 Methyl 3 oxopropanoyl CoA pyruvate carboxyltransferase (PYRCT)
   (S)-methylmalonyl-CoA(5-) + Pyruvate <-> Oxaloacetate + Propanoyl-CoA  (cytoplasm)
   Genes: WP_004359461.1 or HMPREF0660_RS03325
   MetaNetX MNXR84576

7. Propanoyl-CoA:acetyl-CoA C-acyltransferase (PPCOACAT)
   choloyl-CoA(4-) + Propanoyl-CoA <-> 3alpha,7alpha,12alpha-trihydroxy-24-oxo-5beta-cholestan-26-oyl-CoA(4-) + Coenzyme A  (cytoplasm)
   Genes: HMPREF0660_RS06735 or HMPREF0660_RS06070 or WP_004360336.1

8. Phosphate acetyltransferase (PTA2), EC 2.3.1.8
   hydrogenphosphate + Propanoyl-CoA -> Coenzyme A + Propanoyl phosphate  (cytoplasm)
   Genes: HMPREF0660_RS12460 or WP_036886971.1
   MetaNetX MNXR4501

9. Propionate kinase (PPAKr), EC 2.7.2.1
   ADP + Propanoyl phosphate <-> ATP + Propionate  (cytoplasm)
   Genes: HMPREF0660_RS12455 or WP_004361642.1
   MetaNetX MNXR4375

10. 2-Oxobutanoate formate lyase (OBTFL), EC 2.3.1.54
   2-Oxobutanoate + Coenzyme A -> Formate + Propanoyl-CoA  (cytoplasm)
   Genes: HMPREF0660_RS11790
   MetaNetX MNXR3938

Genes: HMPREF0660_RS11495, WP_004361425.1, WP_004359882.1, WP_004359578.1, HMPREF0660_RS04885, HMPREF0660_RS03755, WP_004360361.1, WP_004359461.1, HMPREF0660_RS03325, HMPREF0660_RS03490, HMPREF0660_RS08415, WP_004360695.1, HMPREF0660_RS11790, HMPREF0660_RS12455, WP_004361642.1, HMPREF0660_RS06735, HMPREF0660_RS06070, WP_004360336.1, HMPREF0660_RS12460, WP_036886971.1